# Virion - Hepatitis viruses - Tupaia chinensis (Chinese tree shrew)
KEGG pathway tup03272
Organism: Tupaia chinensis (Chinese tree shrew) (Eukaryotes > Animals > Mammals > Scandentia)
Derived from the reference map by orthology, which does not show that the pathway is active here.
Class: Genetic Information Processing > Information processing in viruses

Genes
- DPP4 (102479789): dipeptidyl peptidase 4 [K01278; EC 3.4.14.5]
- EGFR (102485304): epidermal growth factor receptor [K04361; EC 2.7.10.1]
- CLDN19 (102468327): claudin 19 [K06087]
- CLDN2 (102469395): claudin 2 [K06087]
- CLDN18 (102471054): claudin 18 [K06087]
- CLDN8 (102472009): claudin 8 [K06087]
- CLDN17 (102472434): claudin 17 [K06087]
- CLDN11 (102472509): claudin 11 [K06087]
- PTTG1IP2 (102472864): claudin 12 [K06087]
- CLDN23 (102475979): claudin 23 [K06087]
- CLDN15 (102476089): claudin 15 [K06087]
- CLDN10 (102476100): claudin 10 [K06087]
- CLDN7 (102484753): claudin 7 [K06087]
- 102486539: claudin [K06087]
- CLDN20 (102488439): claudin 20 [K06087]
- CLDN16 (102488449): claudin 16 [K06087]
- CLDN1 (102488870): claudin 1 [K06087]
- CLDN3 (102491061): claudin 3 [K06087]
- CLDN4 (102491473): claudin 4 [K06087]
- CLDN5 (102495990): claudin 5 [K06087]
- CLDN14 (102496359): claudin 14 [K06087]
- CLDN25 (102498905): claudin 25 [K06087]
- CLDN6 (102500394): claudin 6 [K06087]
- CLDN9 (102500801): claudin 9 [K06087]
- CLDN24 (102502456): putative claudin-24 [K06087]
- OCLN (102476637): occludin [K06088]
- HSPG2 (102493755): heparan sulfate proteoglycan 2 [K06255]
- CD9 (102482854): CD9 antigen [K06460]
- CD63 (102493522): CD63 molecule [K06497]
- CD81 (102499655): CD81 molecule [K06508]
- LAMP2 (102473678): lysosomal associated membrane protein 2 [K06528]
- LAMP1 (102483724): lysosomal associated membrane protein 1 [K06528]
- EPCAM (102472068): epithelial cell adhesion molecule [K06737]
- TSG101 (106733994): tumor susceptibility 101 [K12183]
- CHMP4B (102479238): charged multivesicular body protein 4B [K12194]
- CHMP4A (102498848): charged multivesicular body protein 4A [K12194]
- VPS4B (102473200): vacuolar protein sorting 4 homolog B [K12196]
- VPS4A (102490804): vacuolar protein sorting 4 homolog A [K12196]
- CHMP1B (102477863): charged multivesicular body protein 1B [K12197]
- 102497370: charged multivesicular body protein 1b-2-like [K12197]
- CHMP1A (102502259): charged multivesicular body protein 1A [K12197]
- PDCD6IP (102474576): programmed cell death 6 interacting protein [K12200]
- LDLR (102484417): low density lipoprotein receptor [K12473]
- SCARB1 (102502354): scavenger receptor class B member 1 [K13885]
- SLC10A1 (102494529): solute carrier family 10 member 1 [K14341]
- CHMP7 (102497867): charged multivesicular body protein 7 [K15053]
- IST1 (102494636): vacuolar protein sorting-associated protein IST1 [K19476]
- TGOLN2 (102473673): trans-golgi network protein 2 [K27870]
